A KEGG organism pathway
Organism: Cetorhinus maximus (basking shark)
Derived from the reference map by orthology, which does not show that the pathway is active here.
Only part of this genome's gene assignments is listed here.

[Reactions]
- L-Tyrosine => 3-(4-Hydroxyphenyl)pyruvate. L-Tyrosine + 2-Oxoglutarate <=> 3-(4-Hydroxyphenyl)pyruvate + L-Glutamate (R00734, EC 2.6.1.1). Catalysed by aspartate aminotransferase, mitochondrial: LOC144673294 (144673294).

The pathway described above: Isoquinoline alkaloid biosynthesis - Cetorhinus maximus (basking shark)
KEGG pathway cmam00950
Class: Metabolism > Biosynthesis of other secondary metabolites
